One subsystem of AGORA2 Erysipelatoclostridium ramosum ERR2221231, a genome-scale metabolic model of Erysipelatoclostridium ramosum ERR2221231, version 2.01: 14 reactions and 7 genes.

1. aconitase (half-reaction A, Citrate hydro-lyase), EC 4.2.1.3
   Citrate ⇌ cis-Aconitate + H2O  (cytosol)
   Genes: ERR2221231.contigs.RAST.CDS.1530 and unknown gene

2. aconitase (half-reaction B, Isocitrate hydro-lyase), EC 4.2.1.3
   cis-Aconitate + H2O ⇌ Isocitrate  (cytosol)
   Genes: ERR2221231.contigs.RAST.CDS.1530 and unknown gene

3. isocitrate dehydrogenase NAD, EC 1.1.1.41
   Isocitrate + NAD+ ⇌ 2-Oxoglutarate + CO2 + NADH  (cytosol)
   Genes: ERR2221231.contigs.RAST.CDS.1529

4. isocitrate dehydrogenase (NADP), EC 1.1.1.42
   Isocitrate + NADP+ ⇌ 2-Oxoglutarate + CO2 + NADPH  (cytosol)

5. Oxaloacetate synthase, reversible, EC 2.3.3.1, 2.3.3.3, 4.1.3.7
   Citrate + CoA + H+ ⇌ Acetyl-CoA + H2O + Oxaloacetate  (cytosol)
   Genes: ERR2221231.contigs.RAST.CDS.2328

6. Malate Dehydrogenase, EC 1.1.1.299, 1.1.1.37
   L-malate + NAD+ ⇌ H+ + NADH + Oxaloacetate  (cytosol)
   Genes: ERR2221231.contigs.RAST.CDS.3461

7. phosphoenolpyruvate carboxykinase, EC 4.1.1.49
   ATP + Oxaloacetate ⇌ ADP + CO2 + Phosphoenolpyruvate  (cytosol)
   Genes: ERR2221231.contigs.RAST.CDS.3390

8. succinate dehyrdogenase, EC 1.3.99.1
   FADH2 + Ubiquinone-8 ⇌ FAD + Ubiquinol-8  (cytosol)

9. fumarate reductase, EC 1.3.99.1
   Fumarate + Menaquinol 8 → Menaquinone 8 + Succinate  (cytosol)

10. succinate dehydrogenase, EC 1.3.5.2
   FAD + Succinate ⇌ FADH2 + Fumarate  (cytosol)

11. fumarate reductase, EC 1.3.99.1
   2-Demethylmenaquinol 8 + Fumarate → 2-Demethylmenaquinone 8 + Succinate  (cytosol)

12. succinate dehydrogenase (irreversible), EC 1.3.5.2
   Ubiquinone-8 + Succinate → Fumarate + Ubiquinol-8  (cytosol)

13. fumarate reductase, EC 1.3.99.1
   Fumarate + Ubiquinol-8 → Ubiquinone-8 + Succinate  (cytosol)

14. Fumarase, EC 4.2.1.2
   Fumarate + H2O ⇌ L-malate  (cytosol)
   Genes: ERR2221231.contigs.RAST.CDS.1662 or ERR2221231.contigs.RAST.CDS.1661

Genes: ERR2221231.contigs.RAST.CDS.1530, ERR2221231.contigs.RAST.CDS.1662, ERR2221231.contigs.RAST.CDS.1661, ERR2221231.contigs.RAST.CDS.1529, ERR2221231.contigs.RAST.CDS.3461, ERR2221231.contigs.RAST.CDS.2328, ERR2221231.contigs.RAST.CDS.3390

Subsystem: Citric acid cycle